Nitrotoluene degradation - Streptomyces phaeoluteigriseus
KEGG pathway sphw00633
Organism: Streptomyces phaeoluteigriseus (Prokaryotes > Bacteria > Actinomycetota > Streptomyces)
Derived from the reference map by orthology, which does not show that the pathway is active here.
Class: Metabolism > Xenobiotics biodegradation and metabolism

Reactions
* Trinitrotoluene => 4-Hydroxylamino-2,6-dinitrotoluene. Trinitrotoluene + 2 NADPH + 2 H+ <=> 4-Hydroxylamino-2,6-dinitrotoluene + 2 NADP+ + H2O (R08014, EC 1.-.-.-). Catalysed by N-ethylmaleimide reductase: NFX46_17540.
* 2,4-Diamino-6-nitrotoluene <=> 2,4-Diamino-6-hydroxylaminotoluene (R08034, EC 1.12.99.6). Catalysed by hydrogenase large subunit: NFX46_24855; hydrogenase small subunit: NFX46_24860.
* Trinitrotoluene => 4-Hydroxylamino-2,6-dinitrotoluene. Trinitrotoluene + 2 NADH + 2 H+ <=> 4-Hydroxylamino-2,6-dinitrotoluene + 2 NAD+ + H2O (R08017, EC 1.-.-.-). Catalysed by N-ethylmaleimide reductase: NFX46_17540.
* Trinitrotoluene => 2-Hydroxylamino-4,6-dinitrotoluene. Trinitrotoluene + 2 NADH + 2 H+ <=> 2-Hydroxylamino-4,6-dinitrotoluene + 2 NAD+ + H2O (R08042, EC 1.-.-.-). Catalysed by N-ethylmaleimide reductase: NFX46_17540.
